Naltrexone Opioid Antagonist Action Pathway (SMP0125274, PW126818)

Organism: Homo sapiens
Category: Metabolite Pathway / Drug Action

Description
Naltrexone is a narcotic antagonist used in opioid overdose.. It is also used to treat alcohol dependence in conjunction with behavioural programs. Naltrexone inhibits Mu, Kappa, and Delta opioid receptors, with the highest affinity for the mu-type opioid receptors. This inhibits the exchange of GTP for GDP which is required to activate the G-protein complex. This prevents the Gi subunit of the mu opioid receptor from inhibiting adenylate cyclase, which can therefore continue to catalyze ATP into cAMP. cAMP increases the excitability in spinal cord pain transmission neurons which allows the patient to feel pain rather than the analgesic effects of opioids. The inhibition of Mu-type opioid receptors also prevents the Gi subunit of the mu opioid receptor from activating the inwardly rectifying potassium channel increasing K+ conductance which would cause hyperpolarization. Naltrexone also prevents the gamma subunit of the mu opioid receptor from inhibiting the N-type calcium channels on the neuron. This allows calcium to enter the neuron and depolarize. The inhibition of mu-opioid receptors prevents hyperpolarization in the neuron, allowing it to fire at a normal rate. The neuron is able to depolarize and the high concentration of calcium releases GABA into the synapse which binds to GABA receptors. GABA receptors inhibits dopamine cell firing in the pain transmission neurons. This prevents the analgesic and depressive effects of opioids, preventing opioid overdose. GABA also inhibits dopamine cell firing in the reward pathway which is the main cause of addiction to opioids and other drugs. The major metabolite, 6-β-naltrexol is also a opioid antagonist that may contribute to the effects of naltrexone.

Reactions among these elements
1. Adenosine triphosphate => cAMP + Pyrophosphate; catalyst: Adenylate cyclase type 2 (ADCY2), Adenylate cyclase bound to G(s) subunit alpha (ADCY2, GNAS), Adenylyl cyclase complex (ADCY1, ADCY2, ADCY3, ADCY5, ADCY6, ADCY7, ADCY8, ADCY9, ADCY4)
2. Adenosine triphosphate => cAMP; catalyst: Adenylate cyclase type 2 (ADCY2)

Proteins
Beta-endorphin (POMC, P01189); Adenylate cyclase type 2 (ADCY2, Q08462); Mu-type opioid receptor (OPRM1, P35372); Guanine nucleotide-binding protein G(i) subunit alpha-1 (GNAI1, P63096)

Genes in the diagram
CACNB1, KCNJ9, GABRG2, GABBR1, GNB1, GNG2

Compounds and other labels in the diagram
Activation; Adenosine triphosphate; Calcium; Dopamine; Guanosine triphosphate; Inhibition; Magnesium; Naltrexone; Potassium; Pyrophosphate; Sodium; γ-Aminobutyric acid

References
PMID 29126136, PMID 14702039, PMID 15372022